One subsystem of Paraburkholderia_fungorum_MAG_03__testmultiplegenomes_RAST_fbamodel_SEED_model (TheMEMOLab/SalmonMicrobialGenomeAtlas_SMGA), a genome-scale metabolic model of Paraburkholderia fungorum: 7 reactions and 14 genes.
The model file names no subsystems; reactions are grouped by the subsystem or pathway that their identifiers have in BiGG, VMH, KEGG or MetaCyc, so a group may be only a fragment of its pathway.

1. (S)-3-Hydroxybutanoyl-CoA:NADP+ oxidoreductase, EC 1.1.1.157
   NADPH + H+ + Acetoacetyl-CoA => NADP + (S)-3-Hydroxybutyryl-CoA  (cytosol_0)
   Genes: Paraburkholderia_fungorum_MAG_03__testmultiplegenomes.RAST.CDS.4217

2. 4 hydroxybenzoate NADPH oxygen oxidoreductase 3 hydroxylating, EC 1.14.13.2, 1.14.13.33
   NADPH + O2 + H+ + 4-Hydroxybenzoate => H2O + NADP + Protocatechuate  (cytosol_0)
   Genes: Paraburkholderia_fungorum_MAG_03__testmultiplegenomes.RAST.CDS.431

3. Protocatechuate:oxygen 3,4-oxidoreductase (decyclizing), EC 1.13.11.3
   O2 + Protocatechuate => 2 H+ + 3-Carboxy-cis,cis-muconate  (cytosol_0)
   Genes: Paraburkholderia_fungorum_MAG_03__testmultiplegenomes.RAST.CDS.6522 or Paraburkholderia_fungorum_MAG_03__testmultiplegenomes.RAST.CDS.6523

4. 2-Carboxy-2,5-dihydro-5-oxofuran-2-acetate lyase (decyclizing), EC 5.5.1.2
   4-Carboxymuconolactone <=> H+ + 3-Carboxy-cis,cis-muconate  (cytosol_0)
   Genes: Paraburkholderia_fungorum_MAG_03__testmultiplegenomes.RAST.CDS.3827

5. 4-Carboxymuconolactone carboxy-lyase, EC 4.1.1.44
   H+ + 4-Carboxymuconolactone => CO2 + 3-oxoadipate-enol-lactone  (cytosol_0)
   Genes: Paraburkholderia_fungorum_MAG_03__testmultiplegenomes.RAST.CDS.5271 or Paraburkholderia_fungorum_MAG_03__testmultiplegenomes.RAST.CDS.4075 or Paraburkholderia_fungorum_MAG_03__testmultiplegenomes.RAST.CDS.991 or Paraburkholderia_fungorum_MAG_03__testmultiplegenomes.RAST.CDS.3829

6. 4-Carboxymethylbut-3-en-4-olide enol-lactonohydrolase, EC 3.1.1.24
   H2O + 3-oxoadipate-enol-lactone => H+ + 3-Oxoadipate  (cytosol_0)
   Genes: Paraburkholderia_fungorum_MAG_03__testmultiplegenomes.RAST.CDS.3828

7. Succinyl-CoA:3-oxoadipate CoA-transferase, EC 2.8.3.6
   5 H+ + Succinyl-CoA + 3-Oxoadipate <=> Succinate + 3-Oxoadipyl-CoA  (cytosol_0)
   Genes: Paraburkholderia_fungorum_MAG_03__testmultiplegenomes.RAST.CDS.1338 or Paraburkholderia_fungorum_MAG_03__testmultiplegenomes.RAST.CDS.1337 or Paraburkholderia_fungorum_MAG_03__testmultiplegenomes.RAST.CDS.3825 or Paraburkholderia_fungorum_MAG_03__testmultiplegenomes.RAST.CDS.3826

Subsystem: Benzoate degradation